Organism: Sorghum bicolor
Source: MapMan bin assignment (PLAZA 5.0)

Genes assigned to this bin (1):
- LOC8065570 (60S acidic ribosomal protein P3)

MapMan bin: Protein biosynthesis > ribosome biogenesis > large ribosomal subunit (LSU) > LSU proteome > component RPP3
Identifier: 17.1.2.1.48
Parent bin: Protein biosynthesis > ribosome biogenesis > large ribosomal subunit (LSU) > LSU proteome
